A KEGG organism pathway
Organism: Gavia stellata (red-throated loon) (Eukaryotes > Animals > Birds > other Neoaves)
Projected from a reference pathway through KEGG orthologs, so not all of it need apply to this organism.
Only part of this genome's gene assignments is listed here.

## Genes
SSBP1 (104252058): single-strand DNA-binding protein [K03111]
POLD3 (104253730): DNA polymerase delta subunit 3 [K03504]
PCNA (104252113): proliferating cell nuclear antigen [K04802]
RPA1 (104262341): replication protein A 70 kDa DNA-binding subunit isoform X1 [K07466]
MLH1 (104250766): DNA mismatch repair protein MLH1 [K08734]
MSH2 (104261078): DNA mismatch repair protein MSH2 [K08735]
MSH6 (104253777): DNA mismatch repair protein MSH6 [K08737]
MLH3 (104258895): DNA mismatch repair protein MLH3 [K08739]
RPA2 (104250762): replication factor A2 [K10739]
RPA3 (104251354): replication factor A3 [K10740]
RFC1 (104255645): replication factor C subunit 1 [K10754]
RFC4 (104250792): replication factor C subunit 4 [K10755]
RFC2 (104261312): replication factor C subunit 2 [K10755]
RFC3 (104251205): replication factor C subunit 3 [K10756]
PMS2 (104251135): DNA mismatch repair protein PMS2 [K10858]

Name of this pathway: Mismatch repair - Gavia stellata (red-throated loon)
KEGG pathway gste03430
Class: Genetic Information Processing > Replication and repair
